CTP biosynthesis via salvage pathway in Pontibacillus marinus BH030004 = DSM 16465

Class: Pyrimidine metabolism. Proteins placed by automatic annotation (unreviewed entries).

Sub-pathway: CTP from cytidine
Step 1 of 3: uridine/cytidine kinase (EC 2.7.1.48). Genes: udk (N783_16285, A0A0A5FVA2)
  cytidine + ATP = CMP + ADP + H(+) [RHEA:24674]
  uridine + ATP = UMP + ADP + H(+) [RHEA:16825]
